Riboflavin biosynthesis in Labedaea rhizosphaerae

Class: Cofactor biosynthesis. Proteins placed by automatic annotation (unreviewed entries).

Sub-pathway: 2-hydroxy-3-oxobutyl phosphate from D-ribulose 5-phosphate
Step 1 of 1: 3,4-dihydroxy-2-butanone-4-phosphate synthase (EC 4.1.99.12); GTP cyclohydrolase II (EC 3.5.4.25). Genes: ribBA (EV186_1021028, A0A4V3CZV5)
  D-ribulose 5-phosphate = (2S)-2-hydroxy-3-oxobutyl phosphate + formate + H(+) [RHEA:18457]
  GTP + 4 H2O = 2,5-diamino-6-hydroxy-4-(5-phosphoribosylamino)-pyrimidine + formate + 2 phosphate + 3 H(+) [RHEA:23704]

Sub-pathway: 5-amino-6-(D-ribitylamino)uracil from GTP
Step 1 of 4: GTP cyclohydrolase II (EC 3.5.4.25). Genes: ribA (EV186_1097, A0A4R6RXE9)
  GTP + 4 H2O = 2,5-diamino-6-hydroxy-4-(5-phosphoribosylamino)-pyrimidine + formate + 2 phosphate + 3 H(+) [RHEA:23704]

Sub-pathway: riboflavin from 2-hydroxy-3-oxobutyl phosphate and 5-amino-6-(D-ribitylamino)uracil
Step 1 of 2: 6,7-dimethyl-8-ribityllumazine synthase (EC 2.5.1.78). Genes: ribH (EV186_1021027, A0A4R6SHW3)
  (2S)-2-hydroxy-3-oxobutyl phosphate + 5-amino-6-(D-ribitylamino)uracil = 6,7-dimethyl-8-(1-D-ribityl)lumazine + phosphate + 2 H2O + H(+) [RHEA:26152]
